MapMan bin: Nutrient uptake > sulfur assimilation > sulfate assimilation > adenosine phosphosulfate kinase (APK)
Species: Magnolia biondii
Database: MapMan bin assignment (PLAZA 5.0)
Identifier: 25.2.1.2
Parent bin: Nutrient uptake > sulfur assimilation > sulfate assimilation

Genes assigned to this bin (2):
- MBI16_g07982_MAGBIO
- MBI01_g13085_MAGBIO
